Cell wall organisation > cell wall proteins > hydroxyproline-rich glycoprotein activities > extensin activities > extensin glycosylation > beta-1,2-arabinosyltransferase (RRA)
Arabidopsis thaliana, MapMan bin assignment (MapMan store resource 532)

Identifier: 21.4.1.3.3.3
Parent bin: Cell wall organisation > cell wall proteins > hydroxyproline-rich glycoprotein activities > extensin activities > extensin glycosylation

Genes assigned to this bin (3):
- RRA1 (Nucleotide-diphospho-sugar transferase family protein)
- RRA2 (Nucleotide-diphospho-sugar transferase family protein)
- RRA3 (Nucleotide-diphospho-sugar transferase family protein)
